Organism: Chenopodium quinoa
Source: MapMan bin assignment (MapMan store resource 546)

Genes assigned to this bin (1):
- yp_009380168.1

MapMan bin: Protein biosynthesis > organelle machinery > plastidial ribosome biogenesis > large ribosomal subunit proteome > component uL16c
Identifier: 17.6.2.2.14
Parent bin: Protein biosynthesis > organelle machinery > plastidial ribosome biogenesis > large ribosomal subunit proteome
